Chromatin organisation > nucleosome remodeling > SWR1 chromatin remodeling complex > component SWC6
Chlamydomonas reinhardtii, MapMan bin assignment (PLAZA 5.0)

Identifier: 12.4.4.3
Parent bin: Chromatin organisation > nucleosome remodeling > SWR1 chromatin remodeling complex

Genes assigned to this bin (1):
- CHLRE_01g044000v5 (uncharacterized protein)
